# Ska2l1
Organism: Rattus norvegicus (translated from human by orthology)
Identifier: A0A8I6G7C3

Regulation collected from pathway and interaction resources:
1. E2f4 induces transcription of Ska2l1 [HTRI, HTRIdb, DoRothEA confidence D; PMID 11799066]
2. Foxp3 regulates transcription of Ska2l1 [HTRIdb; PMID 20554955]
3. Binding partners, no direction known: Raly [HINT, HuRI; PMID 33961781]; Ska1 [HINT, HPRD, IntAct, Lit-BM-17, SPIKE; PMID 17093495, 19360002, 22483620, 26496610, 33961781, 22371557]